# Protein homeostasis > ubiquitin-proteasome system > membrane-associated protein degradation > ER-associated protein degradation (ERAD) > substrate processing > deubiquinating protease (OTU1)

Organism: Aquilegia oxysepala
Source: MapMan bin assignment (PLAZA 5.0)

Genes assigned to this bin (1):
- Aqoxy5G03136

Identifier: 19.2.4.2.3.3
Parent bin: Protein homeostasis > ubiquitin-proteasome system > membrane-associated protein degradation > ER-associated protein degradation (ERAD) > substrate processing
